# Cell cycle organisation > mitosis and meiosis > meiotic recombination > meiotic crossover > class II interference-insensitive crossover pathway > MUS81-dependent pathway

Organism: Tarenaya hassleriana
Source: MapMan bin assignment (PLAZA 5.0)

Cell cycle organisation > mitosis and meiosis > meiotic recombination > meiotic crossover > class II interference-insensitive crossover pathway > MUS81-dependent pathway > MUS81-EME1 Holliday junction cleavage heterodimer (2):
- THA.LOC104819120
- THA.LOC104804137

Identifier: 13.3.5.5.2.1
Parent bin: Cell cycle organisation > mitosis and meiosis > meiotic recombination > meiotic crossover > class II interference-insensitive crossover pathway
Child terms with annotated genes: Cell cycle organisation > mitosis and meiosis > meiotic recombination > meiotic crossover > class II interference-insensitive crossover pathway > MUS81-dependent pathway > MUS81-EME1 Holliday junction cleavage heterodimer (2)
